urea cycle in Fragilariopsis cylindrus
Subsystem of 16bestgem Fragilariopsis cylindrus, a genome-scale metabolic model of Fragilariopsis cylindrus. It holds 5 reactions and 14 genes.

- 2 ATP + hydrogencarbonate + ammonium => phosphate + 2 H+ + 2 ADP + carbamoyl phosphate in the cytosol. carbamyl phosphate synthetase, encoded by (FRACYDRAFT_264682) or (FRACYDRAFT_169332) or (FRACYDRAFT_190753).
- L-ornithine + carbamoyl phosphate <=> H+ + L-citrulline + phosphate in the cytosol. ornithine carbamoyltransferase, encoded by FRACYDRAFT_268473.
- L-aspartate + L-citrulline + ATP => H+ + L-arginino-succinate + diphosphate + AMP in the cytosol. argininosuccinate synthase, encoded by FRACYDRAFT_207847.
- L-arginino-succinate <=> L-arginine + fumarate in the cytosol. argininosuccinate lyase, encoded by (FRACYDRAFT_262171) or (FRACYDRAFT_270426).
- H2O + L-arginine <=> urea + L-ornithine in the cytosol. Arginase/deacetylase, encoded by (FRACYDRAFT_268126) or (FRACYDRAFT_182884) or (FRACYDRAFT_206810) or (FRACYDRAFT_159918) or (FRACYDRAFT_206710) or (FRACYDRAFT_177910) or (FRACYDRAFT_161620).

Genes: FRACYDRAFT_268126, FRACYDRAFT_182884, FRACYDRAFT_206810, FRACYDRAFT_159918, FRACYDRAFT_206710, FRACYDRAFT_177910, FRACYDRAFT_161620, FRACYDRAFT_262171, FRACYDRAFT_270426, FRACYDRAFT_207847, FRACYDRAFT_268473, FRACYDRAFT_264682, FRACYDRAFT_169332, FRACYDRAFT_190753